Organism: Humibacillus xanthopallidus. Proteins placed by automatic annotation (unreviewed entries).

Sub-pathway: 2-amino-4-hydroxy-6-hydroxymethyl-7,8-dihydropteridine diphosphate from 7,8-dihydroneopterin triphosphate
Step 4 of 4: 2-amino-4-hydroxy-6-hydroxymethyldihydropteridine diphosphokinase (EC 2.7.6.3); dihydroneopterin aldolase (EC 4.1.2.25). Genes: FBY41_0797 (A0A543I1I9)
  6-hydroxymethyl-7,8-dihydropterin + ATP = (7,8-dihydropterin-6-yl)methyl diphosphate + AMP + H(+) [RHEA:11412]
  7,8-dihydroneopterin = 6-hydroxymethyl-7,8-dihydropterin + glycolaldehyde [RHEA:10540]

Sub-pathway: 7,8-dihydrofolate from 2-amino-4-hydroxy-6-hydroxymethyl-7,8-dihydropteridine diphosphate and 4-aminobenzoate
Step 1 of 2: dihydropteroate synthase (EC 2.5.1.15). Genes: FBY41_0798 (A0A543I1H3)
  (7,8-dihydropterin-6-yl)methyl diphosphate + 4-aminobenzoate = 7,8-dihydropteroate + diphosphate [RHEA:19949]

Sub-pathway: 5,6,7,8-tetrahydrofolate from 7,8-dihydrofolate
Step 1 of 1: dihydrofolate reductase (EC 1.5.1.3). Genes: FBY41_2763 (A0A543HWQ8)
  (6S)-5,6,7,8-tetrahydrofolate + NADP(+) = 7,8-dihydrofolate + NADPH + H(+) [RHEA:15009]

Pathway: tetrahydrofolate biosynthesis (cofactor biosynthesis) in Humibacillus xanthopallidus.
